A KEGG organism pathway
Organism: Desulforapulum autotrophicum (Prokaryotes > Bacteria > Thermodesulfobacteriota > Desulforapulum)
Projected from a reference pathway through KEGG orthologs, so not all of it need apply to this organism.

[Reactions]
- 2,5-Dichloro-carboxymethylenebut-2-en-4-olide => 2,5-Dichloro-4-oxohex-2-enedioate. 2,5-Dichloro-carboxymethylenebut-2-en-4-olide + H2O <=> 2,5-Dichloro-4-oxohex-2-enedioate (R06835, EC 3.1.1.45). Catalysed by carboxymethylenebutenolidase: HRM2_45330.
- Chloroacetic acid => Glycolate. Chloroacetic acid + H2O <=> Glycolate + Hydrochloric acid (R05287, EC 3.8.1.2). Catalysed by 2-haloacid dehalogenase: HRM2_34710.
- cis-2-Chloro-4-carboxymethylenebut-2-en-1,4-olide => 2-Chloromaleylacetate. cis-2-Chloro-4-carboxymethylenebut-2-en-1,4-olide + H2O <=> 2-Chloromaleylacetate (R05511, EC 3.1.1.45). Catalysed by carboxymethylenebutenolidase: HRM2_45330.
- trans-4-Carboxymethylenebut-2-en-4-olide => 2-Maleylacetate. trans-4-Carboxymethylenebut-2-en-4-olide + H2O <=> 2-Maleylacetate (R06838, EC 3.1.1.45). Catalysed by carboxymethylenebutenolidase: HRM2_45330.
- cis-4-Carboxymethylenebut-2-en-4-olide => 2-Maleylacetate. cis-4-Carboxymethylenebut-2-en-4-olide + H2O <=> 2-Maleylacetate (R03893, EC 3.1.1.45). Catalysed by carboxymethylenebutenolidase: HRM2_45330.
- Protoanemonin => cis-Acetylacrylate. Protoanemonin + H2O <=> cis-Acetylacrylate (R05510, EC 3.1.1.45). Catalysed by carboxymethylenebutenolidase: HRM2_45330.
- 2,3,5-Trichlorodienelactone => 2,3,5-Trichloromaleylacetate. 2,3,5-Trichlorodienelactone + H2O <=> 2,3,5-Trichloromaleylacetate (R09136, EC 3.1.1.45). Catalysed by carboxymethylenebutenolidase: HRM2_45330.

The pathway described above: Chlorocyclohexane and chlorobenzene degradation - Desulforapulum autotrophicum
KEGG pathway dat00361
Class: Metabolism > Xenobiotics biodegradation and metabolism
